# Polyamine metabolism > putrescine biosynthesis > plastidial/nuclear pathway > N-carbamoylputrescine amidohydrolase

Organism: Quercus lobata
Source: MapMan bin assignment (PLAZA 5.0)

Genes assigned to this bin (1):
- QL01p012128

Identifier: 8.1.1.3
Parent bin: Polyamine metabolism > putrescine biosynthesis > plastidial/nuclear pathway
